Nutrient uptake > metal homeostasis > iron > long-distance iron transport > ferric-citrate complex transporter (FRD)
Oryza alta, MapMan bin assignment (PLAZA 5.0)

Identifier: 25.4.2.5.1
Parent bin: Nutrient uptake > metal homeostasis > iron > long-distance iron transport

Genes assigned to this bin (4):
GWHGAZTO058960, GWHGAZTO022801, GWHGAZTO001191, GWHGAZTO007442
